Glycine cleavage in Aggregatimonas sangjinii F202Z8

Genome GCF_005943945.1 (Bacteroidota); 5 of 5 orthologous groups present.

- GcvP1, Glycine cleavage system protein P (pyridoxal-binding), N-terminal domain (COG0403; EC 1.4.4.2): FGM00_RS13730 (WP_138853460.1, 952 aa)
- GcvP2, Glycine cleavage system protein P (pyridoxal-binding), C-terminal domain (COG1003; EC 1.4.4.2): FGM00_RS13730 (WP_138853460.1, 952 aa)
- GcvT, Glycine cleavage system protein T (aminomethyltransferase) (COG0404; EC 2.1.2.10): FGM00_RS04510 (WP_138851760.1, 361 aa)
- GcvH, Glycine cleavage system protein H (lipoate-binding) (COG0509): FGM00_RS14175 (WP_138853541.1, 126 aa)
- Lpd, Dihydrolipoyl dehydrogenase (COG1249; EC 1.8.1.4): FGM00_RS04145 (WP_138851693.1, 463 aa), FGM00_RS08275 (WP_138852446.1, 468 aa), FGM00_RS15415 (WP_138853764.1, 452 aa)
